XMP biosynthesis via salvage pathway in Lachnoanaerobaculum saburreum

Class: Purine metabolism. Proteins placed by automatic annotation (unreviewed entries).

Sub-pathway: XMP from xanthine
Step 1 of 1: xanthine phosphoribosyltransferase (EC 2.4.2.22). Genes: xpt (HMPREF1866_00902, A0A133ZVJ9)
  XMP + diphosphate = xanthine + 5-phospho-alpha-D-ribose 1-diphosphate [RHEA:10800]
